TGF-beta signaling pathway - Chionomys nivalis (European snow vole)
KEGG pathway cnl04350
Organism: Chionomys nivalis (European snow vole) (Eukaryotes > Animals > Mammals > Rodents)
Projected from a reference pathway through KEGG orthologs, so not all of it need apply to this organism.
Only part of this genome's gene assignments is listed here.
Class: Environmental Information Processing > Signal transduction

## Interactions and regulation (reference wiring, genes placed by orthology)
- Bmp2/Bmp4/Bmp6 activates Bmpr1a/Bmpr1b.
- Bmpr1a/Bmpr1b activates Smad1/Smad5/Smad9 by phosphorylation.
- Bmpr1a/Bmpr1b binds Bmpr2/Acvr2a and the complex of Hjv + Neo1.
- Fe3+ activates Tfrc.
- Tfrc activates the complex of Tfr2 + Hfe.
- The complex of Tfr2 + Hfe binds Hjv.
- Neo1 binds Hjv.
- Rgma binds Bmpr1a/Bmpr1b.
- Smad1/Smad5/Smad9 activates Smad4.
- Hfe binds Tfr2.
- Grem2/Grem1 inhibits Bmp2 group (Bmp2, Bmp4, Bmp5, Bmp6, Bmp7, Gdf5, Gdf6, Amh, 130887957 [GDF7], 130876057 [AMH]).
- Bmp2 group activates Bmpr2/Amhr2.
- Nbl1 inhibits Bmp2 group.
- Chrd inhibits Bmp2 group.
- Bmp2/Bmp4 activates Bmpr1a/Bmpr1b.
- Nog inhibits Bmp2 group.
- Bambi inhibits Bmpr1a/Bmpr1b.
- The complex of Smad4 + Smad1/Smad5/Smad9 induces expression of Id2/Id3/Id4.
- Mapk1/Mapk3 inhibits Smad1/Smad5/Smad9 and Smad2/Smad3/130874603 [SMAD2].
- Smad2/Smad3/130874603 [SMAD2] activates Smad4.
- Tmem53 inhibits Smad1/Smad5/Smad9.
- Lemd3 inhibits Smad1/Smad5/Smad9 and Smad2/Smad3/130874603 [SMAD2].
- Thbs1 inhibits Ltbp1.
- Ltbp1 inhibits Tgfb1/Tgfb2/Tgfb3.
- Tgfb1/Tgfb2/Tgfb3 activates Tgfbr2.
- Tgfbr2 activates Ppp2r1a group (Ppp2r1a, Ppp2r1b, Ppp2cb, Ppp2ca, 130886701 [PPP2C]).
- Ppp2r1a group activates Rps6kb1/Rps6kb2 by dephosphorylation.
- Dcn inhibits Tgfb1/Tgfb2/Tgfb3.
- Tnf indirectly activates Smad6.
- Smad6 inhibits Smad2/Smad3/130874603 [SMAD2] and Smad1/Smad5/Smad9.
- Bambi inhibits Tgfbr1.
- Tgfbr1 activates Smad2/Smad3/130874603 [SMAD2] by phosphorylation.
- Zfyve9/Zfyve16 dissociates from Smad2/Smad3/130874603 [SMAD2].
- The complex of Smad4 + Smad2/Smad3/130874603 [SMAD2] activates the complex of Tfdp1 + E2f4/E2f5 + Rbl1.
- The complex of Tfdp1 + E2f4/E2f5 + Rbl1 represses expression of Myc.
- Myc inhibits 130883717 [CDKN2B].
- The complex of Skp1/130871759 [SKP1] + Cul1 inhibits Smad2/Smad3/130874603 [SMAD2].
- Ski binds the complex of Ncor1 + Skil + Hdac2/Hdac1 + Sin3a.
- The complex of Ski + Ncor1 + Skil + Hdac2/Hdac1 + Sin3a inhibits Smad4.
- Fmod inhibits Tgfb1/Tgfb2/Tgfb3.
- Emp3 binds Tgfbr2.
- Lrrc32/Nrros activates Tgfb1/Tgfb2/Tgfb3 by binding.
- Tgif2/130874997 [TGIF2] inhibits Smad2/Smad3/130874603 [SMAD2].
- The complex of Sp1 + Crebbp/130888524 [EP300] induces expression of 130883717 [CDKN2B].
- Fst inhibits Inhba/Inhbc/Inhbe.
- Inhba/Inhbc/Inhbe activates Acvr2a/Acvr2b.
- Inhba/Inhbc/Inhbe inhibits Tgfb1/Tgfb2/Tgfb3 and Nodal.
- Nodal activates Acvr2a/Acvr2b.
- Bambi inhibits Acvr1b.
- Acvr1b activates Smad2/Smad3/130874603 [SMAD2] by phosphorylation.
- Acvr1b/Acvr1c activates Smad2/Smad3/130874603 [SMAD2] by phosphorylation.
- The complex of Smad4 + Smad2/Smad3/130874603 [SMAD2] induces expression of Pitx2.

## Genes
- 130871759: S-phase kinase-associated protein 1 [K03094]
- Skp1 (130878628): S-phase kinase-associated protein 1 [K03094]
- Tnf (130862300): tumor necrosis factor superfamily, member 2 [K03156]
- Cul1 (130871768): cullin 1 [K03347]
- Ppp2r1a (130870400): serine/threonine-protein phosphatase 2A regulatory subunit A [K03456]
- Ppp2r1b (130873198): serine/threonine-protein phosphatase 2A regulatory subunit A [K03456]
- Mapk1 (130870805): mitogen-activated protein kinase 1/3 [K04371; EC 2.7.11.24]
- Mapk3 (130879475): mitogen-activated protein kinase 1/3 [K04371; EC 2.7.11.24]
- Myc (130888735): Myc proto-oncogene protein [K04377]
- Ppp2cb (130862976): serine/threonine-protein phosphatase 2A catalytic subunit [K04382; EC 3.1.3.16]
- Ppp2ca (130877471): serine/threonine-protein phosphatase 2A catalytic subunit [K04382; EC 3.1.3.16]
- 130886701: serine/threonine-protein phosphatase 2A catalytic subunit [K04382; EC 3.1.3.16]
- Tgfbr2 (130873049): TGF-beta receptor type-2 [K04388; EC 2.7.11.30]
- Crebbp (130876871): E1A/CREB-binding protein [K04498; EC 2.3.1.48]
- 130888524: E1A/CREB-binding protein [K04498; EC 2.3.1.48]
- 130874603: mothers against decapentaplegic homolog 2 [K04500]
- Smad2 (130886841): mothers against decapentaplegic homolog 2 [K04500]
- Smad4 (130886557): mothers against decapentaplegic homolog 4 [K04501]
- Rock1 (130886490): Rho-associated protein kinase 1 [K04514; EC 2.7.11.39]
- Ncor1 (130877988): nuclear receptor co-repressor 1 [K04650]
- Chrd (130871065): chordin [K04657]
- Nog (130878000): noggin [K04658]
- Dcn (130866584): decorin [K04660]
- Fst (130887306): follistatin [K04661]
- Bmp4 (130885356): bone morphogenetic protein 4 [K04662]
- Bmp5 (130873010): bone morphogenetic protein 5 [K04663]
- Gdf5 (130882030): growth differentiation factor 5 [K04664]
- Amh (130876056): anti-mullerian hormone [K04665]
- 130876057: anti-mullerian hormone [K04665]
- Nodal (130862415): nodal [K04666]
- Inhba (130885463): inhibin beta A chain [K04667]
- Acvr2a (130864293): activin receptor type-2A [K04670; EC 2.7.11.30]
- Bmpr2 (130866789): bone morphogenetic protein receptor type-2 [K04671; EC 2.7.11.30]
- Amhr2 (130888451): anti-mullerian hormone receptor type-2 [K04672; EC 2.7.11.30]
- Bmpr1a (130874345): bone morphogenetic protein receptor type-1A [K04673; EC 2.7.11.30]
- Tgfbr1 (130887801): TGF-beta receptor type-1 [K04674; EC 2.7.11.30]
- Smad1 (130863776): mothers against decapentaplegic homolog 1 [K04676]
- Smad6 (130873990): mothers against decapentaplegic homolog 6 [K04677]
- Zfyve9 (130883848): MAD, mothers against decapentaplegic interacting protein [K04679]
- Zfyve16 (130887256): MAD, mothers against decapentaplegic interacting protein [K04679]
- Rbl1 (130881293): retinoblastoma-like protein 1 [K04681]
- E2f4 (130863495): transcription factor E2F4/5 [K04682]
- E2f5 (130888100): transcription factor E2F4/5 [K04682]
- Tfdp1 (130862654): transcription factor Dp-1 [K04683]
- Sp1 (130888676): transcription factor Sp1 [K04684]
- 130883717: cyclin-dependent kinase inhibitor 2B [K04685]
- Pitx2 (130889741): paired-like homeodomain transcription factor 2 [K04686]
- Rps6kb1 (130878450): ribosomal protein S6 kinase beta [K04688; EC 2.7.11.1]
- Rps6kb2 (130879435): ribosomal protein S6 kinase beta [K04688; EC 2.7.11.1]
- Hdac2 (130870088): histone deacetylase 1/2 [K06067; EC 3.5.1.98]
- Hdac1 (130883784): histone deacetylase 1/2 [K06067; EC 3.5.1.98]
- Tfrc (130871452): transferrin receptor [K06503]
- Neo1 (130872501): neogenin [K06766]
- Fbn1 (130881082): fibrillin 1 [K06825]
- Fmod (130874477): fibromodulin [K08121]
- Bambi (130885966): BMP and activin membrane-bound inhibitor [K10162]
- Sin3a (130872391): paired amphipathic helix protein Sin3a [K11644]
- Tgfb1 (130870486): transforming growth factor beta-1 [K13375]
- Tgfb2 (130874758): transforming growth factor beta-2 [K13376]
- Tgfb3 (130882534): transforming growth factor beta-3 [K13377]
- Acvr1b (130888700): activin receptor type-1B [K13567; EC 2.7.11.30]
- Acvr1c (130864468): activin receptor type-1C [K13568; EC 2.7.11.30]
- Bmpr1b (130889473): bone morphogenetic protein receptor type-1B [K13578; EC 2.7.11.30]
- Acvr2b (130872858): activin receptor type-2B [K13596; EC 2.7.11.30]
- Bmp6 (130886062): bone morphogenetic protein 6 [K16620]
- Bmp7 (130882038): bone morphogenetic protein 7 [K16621]
- Smad5 (130885609): mothers against decapentaplegic homolog 5 [K16790]
- Smad9 (130865951): mothers against decapentaplegic homolog 9 [K16791]
- Thbs1 (130881341): thrombospondin 1 [K16857]
- Id2 (130878089): DNA-binding protein inhibitor ID2 [K17693]
- Id3 (130883871): DNA-binding protein inhibitor ID3 [K17694]
- Id4 (130886240): DNA-binding protein inhibitor ID4 [K17695]
- Skil (130865861): Ski-like protein [K18499]
- Lemd3 (130866506): inner nuclear membrane protein Man1 [K19410]
- 130874997: homeobox protein TGIF2 [K19553]
- Tgif2 (130881092): homeobox protein TGIF2 [K19553]
- Nbl1 (130883692): neuroblastoma suppressor of tumorigenicity 1 [K19558]
- Ltbp1 (130877730): latent transforming growth factor beta binding protein 1 [K19559]
- Gdf6 (130888285): growth differentiation factor 6 [K20012]
- 130887957: growth differentiation factor 7 [K20013]
- Bmp2 (130881428): bone morphogenetic protein 2 [K21283]
- Inhbc (130866647): inhibin beta C chain [K22688]
- Inhbe (130866664): inhibin beta E chain [K22689]
- Rgma (130865428): repulsive guidance molecule A [K23096]
- Hjv (130889736): hemojuvelin [K23100]
- Grem2 (130875186): gremlin [K23318]
- Grem1 (130882080): gremlin [K23318]
- Thsd4 (130873355): thrombospondin type-1 domain-containing protein 4 [K23377]
- Smad3 (130872473): mothers against decapentaplegic homolog 3 [K23605]
- Tfr2 (130871224): transferrin receptor protein 2 [K23910]
- Emp3 (130868982): epithelial membrane protein 3 [K26257]
- Lrrc32 (130865264): transforming growth factor beta activator LRRC32 [K26316]
- Nrros (130871544): transforming growth factor beta activator LRRC33 [K26317]
- Ski (130883429): Ski oncogene [K26503]
- Hfe (130885662): hereditary hemochromatosis protein [K26535]
- Tmem53 (130884050): transmembrane protein 53 [K28359]
